Metabolic network seed_Seed272561_1 of Chlamydia trachomatis serovar D (strain ATCC VR-885 / DSM 19411 / UW-3/Cx): one group of reactions.

- porphobilinogen:(4-[2-carboxyethyl]-3-[carboxymethyl]pyrrol-2-yl)methyltransferase (hydrolysing) (rxn00060): 4 porphobilinogen + H2O => hydroxymethylbilane + 4 NH4(+) [cytoplasm]. Genes: peg.302
- Phosphoenolpyruvate:3-phosphoshikimate 5-O-(1-carboxyvinyl)-transferase (rxn02476): 3-phosphoshikimate + phosphoenolpyruvate <=> 5-O-(1-carboxyvinyl)-3-phosphoshikimate + phosphate [cytoplasm]. Genes: peg.373
- R05611 (rxn12008): all-trans-heptaprenyl diphosphate + isopentenyl diphosphate => diphosphate + all-trans-octaprenyl diphosphate [cytoplasm]. Genes: peg.643
- 2-amino-4-hydroxy-6-hydroxymethyl-7,8-dihydropteridine:4-aminobenzoate 2-amino-4-hydroxydihydropteridine-6-methenyltransferase (rxn02200): 4-aminobenzoate + 6-hydroxymethyl-7,8-dihydropterin <=> 7,8-dihydropteroate + H2O [cytoplasm]. Genes: peg.628
- geranylgeranyl-diphosphate:isopentenyl-diphosphate transtransferase (rxn05287): (2E,6E,10E)-geranylgeranyl diphosphate + isopentenyl diphosphate => diphosphate + (2E,6E,10E,14E)-geranylfarnesyl diphosphate [cytoplasm]. Genes: peg.643
- R05612 (rxn03891): all-trans-hexaprenyl diphosphate + isopentenyl diphosphate => diphosphate + all-trans-heptaprenyl diphosphate [cytoplasm]. Genes: peg.643
- R05613 (rxn03892): (2E,6E,10E,14E)-geranylfarnesyl diphosphate + isopentenyl diphosphate => diphosphate + all-trans-hexaprenyl diphosphate [cytoplasm]. Genes: peg.643
- 2-amino-4-hydroxy-6-hydroxymethyl-7,8-dihydropteridine-diphosphate:4-aminobenzoate 2-amino-4-hydroxydihydropteridine-6-methenyltransferase (rxn02201): 4-aminobenzoate + (7,8-dihydropterin-6-yl)methyl diphosphate => diphosphate + 7,8-dihydropteroate [cytoplasm]. Genes: peg.628
- (2E,6E)-farnesyl-diphosphate:isopentenyl-diphosphate cistransferase (adding 8 isopentenyl units) (rxn04308): (2Z,6E,10E)-geranylgeranyl diphosphate + 7 isopentenyl diphosphate => 7 diphosphate + di-trans,octa-cis-undecaprenyl diphosphate [cytoplasm]. Genes: peg.461
- all-trans-octaprenyl-diphosphate:4-hydroxybenzoate 3-octaprenyltransferase (rxn03893): all-trans-octaprenyl diphosphate + 4-hydroxybenzoate => diphosphate + 4-hydroxy-3-(all-trans-octaprenyl)benzoate [cytoplasm]. Genes: peg.221
- Phosphoenolpyruvate:UDP-N-acetyl-D-glucosamine 1-carboxyvinyl-transferase (rxn00461): UDP-N-acetyl-alpha-D-glucosamine + phosphoenolpyruvate <=> UDP-N-acetyl-3-O-(1-carboxyvinyl)-alpha-D-glucosamine + phosphate [cytoplasm]. Genes: peg.466
- phosphoenolpyruvate:D-arabinose-5-phosphate C-(1-carboxyvinyl)transferase (phosphate-hydrolysing, 2-carboxy-2-oxoethyl-forming) (rxn02331): D-arabinose 5-phosphate + phosphoenolpyruvate + H2O => 3-deoxy-alpha-D-manno-2-octulosonate-8-phosphate + phosphate [cytoplasm]. Genes: peg.672
- trans,trans-Farnesyl-diphosphate:isopentenyl-diphosphate farnesyltranstransferase (rxn01486): (2E,6E)-farnesyl diphosphate + isopentenyl diphosphate => diphosphate + (2E,6E,10E)-geranylgeranyl diphosphate [cytoplasm]. Genes: peg.643
- ATP:L-methionine S-adenosyltransferase (rxn00126): ATP + L-methionine + H2O => diphosphate + S-adenosyl-L-methionine + phosphate [cytoplasm]
- 5-amino-6-(D-ribitylamino)uracil butanedionetransferase (rxn03080): 6,7-dimethyl-8-(1-D-ribityl)lumazine + H(+) + phosphate + 2 H2O <=> 1-deoxy-L-glycero-tetrulose 4-phosphate + 4--1-D-Ribitylamino-5-aminouracil [cytoplasm]. Genes: peg.749
- Geranyl-diphosphate:isopentenyl-diphosphate geranyltrans-transferase (rxn01466): (2E)-geranyl diphosphate + isopentenyl diphosphate => diphosphate + (2E,6E)-farnesyl diphosphate [cytoplasm]. Genes: peg.643
- Farnesyl diphosphate:Isopentenyl diphosphate farnesyl cistransferase (rxn03843): (2E,6E)-farnesyl diphosphate + isopentenyl diphosphate => (2Z,6E,10E)-geranylgeranyl diphosphate + diphosphate [cytoplasm]. Genes: peg.461
- 6,7-Dimethyl-8-(1-D-ribityl)lumazine:6,7-dimethyl-8-(1-D-ribityl)lumazine 2,3-butanediyltransferase (rxn00048): 2 6,7-dimethyl-8-(1-D-ribityl)lumazine + H(+) => 4--1-D-Ribitylamino-5-aminouracil + riboflavin [cytoplasm]. Genes: peg.413
- Phosphoenolpyruvate:D-erythrose-4-phosphate C-(1-carboxyvinyl)transferase (phosphate hydrolysing, 2-carboxy-2-oxoethyl-forming) (rxn01332): D-erythrose 4-phosphate + phosphoenolpyruvate + H2O => 7-phospho-2-dehydro-3-deoxy-D-arabino-heptonate + phosphate [cytoplasm]. Genes: peg.389
- GPPSYN-RXN (rxn01213): dimethylallyl diphosphate + isopentenyl diphosphate => (2E)-geranyl diphosphate + diphosphate [cytoplasm]. Genes: peg.643

Group: Transferases: transferring alkyl or aryl groups, other than methyl groups (EC 2.5)
